L-arginine biosynthesis in Pseudoselenomonas ruminis

Class: Amino-acid biosynthesis. Proteins placed by automatic annotation (unreviewed entries).

Sub-pathway: N(2)-acetyl-L-ornithine from L-glutamate
Step 1 of 4: amino-acid N-acetyltransferase (EC 2.3.1.1); glutamate N-acetyltransferase (EC 2.3.1.35). Genes: argJ (FZ040_00350, A0A5D6WC35)
  L-glutamate + acetyl-CoA = N-acetyl-L-glutamate + CoA + H(+) [RHEA:24292]
  N(2)-acetyl-L-ornithine + L-glutamate = N-acetyl-L-glutamate + L-ornithine [RHEA:15349]
Step 2 of 4: acetylglutamate kinase (EC 2.7.2.8). Genes: argB (FZ040_00355, A0A5D6W9H0)
  N-acetyl-L-glutamate + ATP = N-acetyl-L-glutamyl 5-phosphate + ADP [RHEA:14629]
Step 3 of 4: N-acetyl-gamma-glutamyl-phosphate reductase (EC 1.2.1.38). Genes: argC (FZ040_00345, A0A5D6WDC3)
  N-acetyl-L-glutamate 5-semialdehyde + phosphate + NADP(+) = N-acetyl-L-glutamyl 5-phosphate + NADPH + H(+) [RHEA:21588]
Step 4 of 4: acetylornithine transaminase (EC 2.6.1.11). Genes: argD (FZ040_00360, A0A5D6W980)
  N(2)-acetyl-L-ornithine + 2-oxoglutarate = N-acetyl-L-glutamate 5-semialdehyde + L-glutamate [RHEA:18049]

Sub-pathway: carbamoyl phosphate from bicarbonate
Step 1 of 1: carbamoyl-phosphate synthase (glutamine-hydrolyzing) (EC 6.3.5.5). Genes: carA (FZ040_01870, A0A5D6W8K0)
  hydrogencarbonate + L-glutamine + 2 ATP + H2O = carbamoyl phosphate + L-glutamate + 2 ADP + phosphate + 2 H(+) [RHEA:18633]
  L-glutamine + H2O = L-glutamate + NH4(+) [RHEA:15889]
Step 1 of 1: carbamoyl-phosphate synthase (glutamine-hydrolyzing) (EC 6.3.5.5); carbamoyl-phosphate synthase (ammonia) (EC 6.3.4.16). Genes: carB (FZ040_01865, A0A5D6WAG3)
  hydrogencarbonate + L-glutamine + 2 ATP + H2O = carbamoyl phosphate + L-glutamate + 2 ADP + phosphate + 2 H(+) [RHEA:18633]
  hydrogencarbonate + NH4(+) + 2 ATP = carbamoyl phosphate + 2 ADP + phosphate + 2 H(+) [RHEA:18029]

Sub-pathway: L-arginine from L-ornithine and carbamoyl phosphate
Step 2 of 3: argininosuccinate synthase (EC 6.3.4.5). Genes: argG (FZ040_00370, A0A5D6WC05)
  L-citrulline + L-aspartate + ATP = 2-(N(omega)-L-arginino)succinate + AMP + diphosphate + H(+) [RHEA:10932]
Step 3 of 3: argininosuccinate lyase (EC 4.3.2.1). Genes: argH (FZ040_00375, A0A5D6W9N7)
  2-(N(omega)-L-arginino)succinate = fumarate + L-arginine [RHEA:24020]

Not placed at a step:
Other members. Genes: argR (FZ040_01505, A0A5D6WDZ9)
